# Cell wall organisation > cell wall proteins > hydroxyproline-rich glycoprotein activities > arabinogalactan-protein activities > Xylogen-type arabinogalactan protein (XYP/XYLP)

Organism: Manihot esculenta
Source: MapMan bin assignment (MapMan store resource 540)

Genes assigned to this bin (13):
- LOC110600857 (non-specific lipid transfer protein GPI-anchored 6)
- LOC110601661 (non-specific lipid transfer protein GPI-anchored 5)
- LOC110606143 (non-specific lipid transfer protein GPI-anchored 31)
- LOC110610283 (non-specific lipid transfer protein GPI-anchored 13)
- LOC110610656 (non-specific lipid transfer protein GPI-anchored 15)
- LOC110611483 (non-specific lipid transfer protein GPI-anchored 5)
- LOC110611974 (non-specific lipid transfer protein GPI-anchored 5)
- LOC110616046 (non-specific lipid transfer protein GPI-anchored 5)
- LOC110616116 (non-specific lipid transfer protein GPI-anchored 5)
- LOC110616559 (non-specific lipid transfer protein GPI-anchored 31)
- LOC110624523 (non-specific lipid transfer protein GPI-anchored 14)
- LOC110625961 (non-specific lipid transfer protein GPI-anchored 2)
- LOC110630992 (non-specific lipid transfer protein GPI-anchored 31)

Identifier: 21.4.1.1.4
Parent bin: Cell wall organisation > cell wall proteins > hydroxyproline-rich glycoprotein activities > arabinogalactan-protein activities
